phaeogem Laminaria digitata MALE, a genome-scale metabolic model of Laminaria digitata: subsystems with one or two reactions (part 21 of 24)

- a long-chain fatty acid + CoA + ATP -> a long-chain fatty acyl-CoA + diphosphate + AMP in the cytosol. Palmitate:CoA ligase (AMP-forming), encoded by (L_digitata_M_contig7619_2_1) or (L_digitata_M_contig1926_1_2) or (L_digitata_M_contig6343_1_2) or (L_digitata_M_contig51484_1_1 and L_digitata_M_contig26311_2_1) or (L_digitata_M_contig46893_1_1 and L_digitata_M_contig56730_1_1 and L_digitata_M_contig150137_1_1 and L_digitata_M_contig81108_1_1) or (L_digitata_M_contig23161_2_1) or (L_digitata_M_contig681_6_4) or (L_digitata_M_contig2408_2_1 and L_digitata_M_contig110710_1_1 and L_digitata_M_contig147622_1_1 and L_digitata_M_contig18116_1_2 and L_digitata_M_contig150521_1_1) or (L_digitata_M_contig56731_1_2) or (L_digitata_M_contig148760_1_1) or (L_digitata_M_contig62840_1_1) or (L_digitata_M_contig81108_1_1 and L_digitata_M_contig56731_1_2 and L_digitata_M_contig62840_1_1 and L_digitata_M_contig51718_1_1 and L_digitata_M_contig46893_1_1 and L_digitata_M_contig56730_1_1 and L_digitata_M_contig150137_1_1) or (L_digitata_M_contig148760_1_1 and L_digitata_M_contig22512_2_1 and L_digitata_M_contig128606_1_1 and L_digitata_M_contig101987_2_1 and L_digitata_M_contig6343_1_2 and L_digitata_M_contig152430_1_1 and L_digitata_M_contig42345_1_1 and L_digitata_M_contig22512_1_1) or (L_digitata_M_contig5165_4_2) or (L_digitata_M_contig110710_1_1) or (L_digitata_M_contig81108_1_1) or (L_digitata_M_contig117226_1_1 and L_digitata_M_contig84524_1_1) or (L_digitata_M_contig121845_1_1 and L_digitata_M_contig72545_1_1 and L_digitata_M_contig87208_1_1 and L_digitata_M_contig56930_1_1 and L_digitata_M_contig89689_1_1 and L_digitata_M_contig74306_1_1 and L_digitata_M_contig76966_1_1 and L_digitata_M_contig149456_1_1 and L_digitata_M_contig129438_1_1 and L_digitata_M_contig91162_1_1 and L_digitata_M_contig16303_2_1 and L_digitata_M_contig102633_1_1 and L_digitata_M_contig148179_1_1 and L_digitata_M_contig151764_1_1) or (L_digitata_M_contig2408_2_1) or (L_digitata_M_contig46893_1_1 and L_digitata_M_contig150137_1_1) or (L_digitata_M_contig51718_1_1 and L_digitata_M_contig62840_1_1) or (L_digitata_M_contig22512_2_1) or (L_digitata_M_contig2408_1_1) or (L_digitata_M_contig22512_1_1) or (L_digitata_M_contig42345_1_1) or (L_digitata_M_contig51718_1_1 and L_digitata_M_contig62840_1_1 and L_digitata_M_contig56731_1_2) or (L_digitata_M_contig101987_2_1 and L_digitata_M_contig152430_1_1 and L_digitata_M_contig128606_1_1) or (L_digitata_M_contig56730_1_1) or (L_digitata_M_contig16303_2_1 and L_digitata_M_contig149456_1_1) or (L_digitata_M_contig101204_1_1) or (L_digitata_M_contig2682_6_1) or (L_digitata_M_contig51484_1_1) or (L_digitata_M_contig1926_1_2 and L_digitata_M_contig55474_1_1 and L_digitata_M_contig99578_1_1) or (L_digitata_M_contig150521_1_1) or (L_digitata_M_contig147622_1_1) or (L_digitata_M_contig109975_1_1) or (L_digitata_M_contig136421_2_1) or (L_digitata_M_contig115235_1_1 and L_digitata_M_contig7619_2_1) or (L_digitata_M_contig135043_1_1) or (L_digitata_M_contig73266_1_1 and L_digitata_M_contig118240_2_1) or (L_digitata_M_contig125825_1_1 and L_digitata_M_contig109975_1_1 and L_digitata_M_contig95002_1_1 and L_digitata_M_contig43686_3_1 and L_digitata_M_contig62413_1_1 and L_digitata_M_contig48195_2_1 and L_digitata_M_contig86775_1_1 and L_digitata_M_contig117860_1_1 and L_digitata_M_contig56606_3_1) or (L_digitata_M_contig15889_1_1) or (L_digitata_M_contig151639_1_1) or (L_digitata_M_contig81811_1_1) or (L_digitata_M_contig142580_1_1) or (L_digitata_M_contig141022_2_1) or (L_digitata_M_contig93754_1_1) or (L_digitata_M_contig113664_1_1) or (L_digitata_M_contig57489_2_1).
Subsystem: long-chain fatty acid activation

- a long-chain fatty acid + CoA + ATP -> a long-chain fatty acyl-CoA + diphosphate + AMP in the cytosol. Palmitate:CoA ligase (AMP-forming), encoded by (L_digitata_M_contig7619_2_1) or (L_digitata_M_contig1926_1_2) or (L_digitata_M_contig6343_1_2) or (L_digitata_M_contig51484_1_1 and L_digitata_M_contig26311_2_1) or (L_digitata_M_contig46893_1_1 and L_digitata_M_contig56730_1_1 and L_digitata_M_contig150137_1_1 and L_digitata_M_contig81108_1_1) or (L_digitata_M_contig23161_2_1) or (L_digitata_M_contig681_6_4) or (L_digitata_M_contig2408_2_1 and L_digitata_M_contig110710_1_1 and L_digitata_M_contig147622_1_1 and L_digitata_M_contig18116_1_2 and L_digitata_M_contig150521_1_1) or (L_digitata_M_contig56731_1_2) or (L_digitata_M_contig148760_1_1) or (L_digitata_M_contig62840_1_1) or (L_digitata_M_contig81108_1_1 and L_digitata_M_contig56731_1_2 and L_digitata_M_contig62840_1_1 and L_digitata_M_contig51718_1_1 and L_digitata_M_contig46893_1_1 and L_digitata_M_contig56730_1_1 and L_digitata_M_contig150137_1_1) or (L_digitata_M_contig148760_1_1 and L_digitata_M_contig22512_2_1 and L_digitata_M_contig128606_1_1 and L_digitata_M_contig101987_2_1 and L_digitata_M_contig6343_1_2 and L_digitata_M_contig152430_1_1 and L_digitata_M_contig42345_1_1 and L_digitata_M_contig22512_1_1) or (L_digitata_M_contig5165_4_2) or (L_digitata_M_contig110710_1_1) or (L_digitata_M_contig81108_1_1) or (L_digitata_M_contig117226_1_1 and L_digitata_M_contig84524_1_1) or (L_digitata_M_contig121845_1_1 and L_digitata_M_contig72545_1_1 and L_digitata_M_contig87208_1_1 and L_digitata_M_contig56930_1_1 and L_digitata_M_contig89689_1_1 and L_digitata_M_contig74306_1_1 and L_digitata_M_contig76966_1_1 and L_digitata_M_contig149456_1_1 and L_digitata_M_contig129438_1_1 and L_digitata_M_contig91162_1_1 and L_digitata_M_contig16303_2_1 and L_digitata_M_contig102633_1_1 and L_digitata_M_contig148179_1_1 and L_digitata_M_contig151764_1_1) or (L_digitata_M_contig2408_2_1) or (L_digitata_M_contig46893_1_1 and L_digitata_M_contig150137_1_1) or (L_digitata_M_contig51718_1_1 and L_digitata_M_contig62840_1_1) or (L_digitata_M_contig22512_2_1) or (L_digitata_M_contig2408_1_1) or (L_digitata_M_contig22512_1_1) or (L_digitata_M_contig42345_1_1) or (L_digitata_M_contig51718_1_1 and L_digitata_M_contig62840_1_1 and L_digitata_M_contig56731_1_2) or (L_digitata_M_contig101987_2_1 and L_digitata_M_contig152430_1_1 and L_digitata_M_contig128606_1_1) or (L_digitata_M_contig56730_1_1) or (L_digitata_M_contig16303_2_1 and L_digitata_M_contig149456_1_1) or (L_digitata_M_contig101204_1_1) or (L_digitata_M_contig2682_6_1) or (L_digitata_M_contig51484_1_1) or (L_digitata_M_contig1926_1_2 and L_digitata_M_contig55474_1_1 and L_digitata_M_contig99578_1_1) or (L_digitata_M_contig150521_1_1) or (L_digitata_M_contig147622_1_1) or (L_digitata_M_contig109975_1_1) or (L_digitata_M_contig136421_2_1) or (L_digitata_M_contig115235_1_1 and L_digitata_M_contig7619_2_1) or (L_digitata_M_contig135043_1_1) or (L_digitata_M_contig73266_1_1 and L_digitata_M_contig118240_2_1) or (L_digitata_M_contig125825_1_1 and L_digitata_M_contig109975_1_1 and L_digitata_M_contig95002_1_1 and L_digitata_M_contig43686_3_1 and L_digitata_M_contig62413_1_1 and L_digitata_M_contig48195_2_1 and L_digitata_M_contig86775_1_1 and L_digitata_M_contig117860_1_1 and L_digitata_M_contig56606_3_1) or (L_digitata_M_contig15889_1_1) or (L_digitata_M_contig151639_1_1) or (L_digitata_M_contig81811_1_1) or (L_digitata_M_contig142580_1_1) or (L_digitata_M_contig141022_2_1) or (L_digitata_M_contig93754_1_1) or (L_digitata_M_contig113664_1_1) or (L_digitata_M_contig57489_2_1).
Subsystem: alkane biosynthesis II

- violaxanthin -> capsorubin in the cytosol. violaxanthin-capsorubin isomerase (ketone-forming), encoded by (L_digitata_M_contig2727_3_1) or (L_digitata_M_contig7039_3_1 and L_digitata_M_contig82274_1_1 and L_digitata_M_contig7047_1_1 and L_digitata_M_contig51864_1_1) or (L_digitata_M_contig7039_3_1 and L_digitata_M_contig82274_1_1 and L_digitata_M_contig7047_1_1) or (L_digitata_M_contig7047_1_1) or (L_digitata_M_contig82274_1_1 and L_digitata_M_contig7039_3_1) or (L_digitata_M_contig82274_1_1 and L_digitata_M_contig7047_1_1 and L_digitata_M_contig7039_3_1 and L_digitata_M_contig51864_1_1 and L_digitata_M_contig143916_1_1) or (L_digitata_M_contig7039_3_1).
- antheraxanthin -> capsanthin in the cytosol. antheraxanthin-capsanthin isomerase (ketone-forming), encoded by (L_digitata_M_contig2727_3_1) or (L_digitata_M_contig7039_3_1) or (L_digitata_M_contig82274_1_1 and L_digitata_M_contig7039_3_1) or (L_digitata_M_contig7047_1_1) or (L_digitata_M_contig7039_3_1 and L_digitata_M_contig82274_1_1 and L_digitata_M_contig7047_1_1 and L_digitata_M_contig51864_1_1) or (L_digitata_M_contig7039_3_1 and L_digitata_M_contig82274_1_1 and L_digitata_M_contig7047_1_1) or (L_digitata_M_contig82274_1_1 and L_digitata_M_contig7047_1_1 and L_digitata_M_contig7039_3_1 and L_digitata_M_contig51864_1_1 and L_digitata_M_contig143916_1_1).
Subsystem: capsanthin and capsorubin biosynthesis

- putrescine + pyruvate <-> 4-aminobutanal + L-alanine in the cytosol. putrescine:pyruvate aminotransferase, encoded by L_digitata_M_contig154741_1_1.
Subsystem: putrescine degradation V

- δ-carotene -> ε-carotene in the cytosol. rxn07631, encoded by (L_digitata_M_contig7039_3_1 and L_digitata_M_contig82274_1_1 and L_digitata_M_contig7047_1_1) or (L_digitata_M_contig82274_1_1 and L_digitata_M_contig7039_3_1) or (L_digitata_M_contig7039_3_1 and L_digitata_M_contig82274_1_1 and L_digitata_M_contig7047_1_1 and L_digitata_M_contig51864_1_1) or (L_digitata_M_contig82274_1_1 and L_digitata_M_contig7047_1_1 and L_digitata_M_contig7039_3_1 and L_digitata_M_contig51864_1_1 and L_digitata_M_contig143916_1_1).
Subsystem: lactucaxanthin biosynthesis

- a CDP-diacylglycerol + a phosphatidylglycerol -> a cardiolipin + CMP + H+ in the cytosol. RXN-8141, encoded by (L_digitata_M_contig92780_1_1) or (L_digitata_M_contig104020_1_1) or (L_digitata_M_contig143435_2_1) or (L_digitata_M_contig94213_2_1) or (L_digitata_M_contig138894_1_1).
Subsystem: cardiolipin and phosphatidylethanolamine biosynthesis (Xanthomonas)

- 1-piperideine-2-carboxylate + NAD(P)H + 2 H+ -> L-pipecolate + NAD(P)+ in the cytosol. L-Pipecolate:NADP+ 2-oxidoreductase, encoded by L_digitata_M_contig93264_3_1.
- H+ + 1-piperideine-2-carboxylate + H2O <-> 6-amino-2-oxohexanoate in the cytosol. 6-Amino-2-oxohexanoate cyclation, no gene assigned.
Subsystem: N-hydroxy-L-pipecolate biosynthesis

- H+ + 1-piperideine-2-carboxylate + H2O <-> 6-amino-2-oxohexanoate in the cytosol. 6-Amino-2-oxohexanoate cyclation, no gene assigned.
- 6-amino-2-oxohexanoate + hydrogen peroxide -> 5-aminopentanoate + CO2 + H2O in the cytosol. RXN-8243, no gene assigned.
Subsystem: L-lysine degradation VII

- (S)-2-amino-6-oxohexanoate <-> 1-piperideine 6-carboxylate + H2O + H+ in the cytosol. 2-Aminoadipate 6-semialdehyde, no gene assigned.
Subsystem: L-lysine degradation VIII

- (S)-2-amino-6-oxohexanoate <-> 1-piperideine 6-carboxylate + H2O + H+ in the cytosol. 2-Aminoadipate 6-semialdehyde, no gene assigned.
Subsystem: L-lysine degradation IX

- (S)-2-amino-6-oxohexanoate <-> 1-piperideine 6-carboxylate + H2O + H+ in the cytosol. 2-Aminoadipate 6-semialdehyde, no gene assigned.
Subsystem: L-lysine degradation VI

- glutarate semialdehyde + NADP+ + H2O -> glutarate + NADPH + 2 H+ in the cytosol. RXN-8182, encoded by (L_digitata_M_contig4764_2_1) or (L_digitata_M_contig61574_1_1) or (L_digitata_M_contig128200_1_1) or (L_digitata_M_contig99844_1_1 and L_digitata_M_contig61574_1_1) or (L_digitata_M_contig99844_1_1) or (L_digitata_M_contig141284_1_1 and L_digitata_M_contig92155_1_1 and L_digitata_M_contig99844_1_1 and L_digitata_M_contig61574_1_1 and L_digitata_M_contig117512_1_1 and L_digitata_M_contig113303_1_1 and L_digitata_M_contig46734_1_1) or (L_digitata_M_contig154741_2_1) or (L_digitata_M_contig64112_1_1) or (L_digitata_M_contig43815_3_1).
Subsystem: L-lysine degradation I

- glutarate semialdehyde + NADP+ + H2O -> glutarate + NADPH + 2 H+ in the cytosol. RXN-8182, encoded by (L_digitata_M_contig4764_2_1) or (L_digitata_M_contig61574_1_1) or (L_digitata_M_contig128200_1_1) or (L_digitata_M_contig99844_1_1 and L_digitata_M_contig61574_1_1) or (L_digitata_M_contig99844_1_1) or (L_digitata_M_contig141284_1_1 and L_digitata_M_contig92155_1_1 and L_digitata_M_contig99844_1_1 and L_digitata_M_contig61574_1_1 and L_digitata_M_contig117512_1_1 and L_digitata_M_contig113303_1_1 and L_digitata_M_contig46734_1_1) or (L_digitata_M_contig154741_2_1) or (L_digitata_M_contig64112_1_1) or (L_digitata_M_contig43815_3_1).
Subsystem: L-lysine degradation III

- H+ + molybdopterin + ATP -> molybdopterin adenine dinucleotide + diphosphate in the cytosol. ATP:molybdopterin adenylyltransferase, encoded by (L_digitata_M_contig23360_1_2 and L_digitata_M_contig21551_1_1 and L_digitata_M_contig5862_4_1 and L_digitata_M_contig5862_1_1) or (L_digitata_M_contig21551_1_1) or (L_digitata_M_contig54702_2_1 and L_digitata_M_contig148654_1_1 and L_digitata_M_contig96315_1_1) or (L_digitata_M_contig96315_1_1) or (L_digitata_M_contig74638_1_1) or (L_digitata_M_contig54702_2_1 and L_digitata_M_contig148654_1_1) or (L_digitata_M_contig83245_1_1) or (L_digitata_M_contig121042_1_1 and L_digitata_M_contig94647_2_1 and L_digitata_M_contig89735_1_1) or (L_digitata_M_contig154154_1_1) or (L_digitata_M_contig44143_3_2).
- ATP [cytosol] + H2O [cytosol] + tungstate [extracellular] -> tungstate [cytosol] + phosphate [cytosol] + ADP [cytosol] + H+ [cytosol]. tungstate transport via ABC system, encoded by L_digitata_M_contig88730_1_1.
Subsystem: bis(tungstenpterin) cofactor biosynthesis

- H+ + molybdopterin + ATP -> molybdopterin adenine dinucleotide + diphosphate in the cytosol. ATP:molybdopterin adenylyltransferase, encoded by (L_digitata_M_contig23360_1_2 and L_digitata_M_contig21551_1_1 and L_digitata_M_contig5862_4_1 and L_digitata_M_contig5862_1_1) or (L_digitata_M_contig21551_1_1) or (L_digitata_M_contig54702_2_1 and L_digitata_M_contig148654_1_1 and L_digitata_M_contig96315_1_1) or (L_digitata_M_contig96315_1_1) or (L_digitata_M_contig74638_1_1) or (L_digitata_M_contig54702_2_1 and L_digitata_M_contig148654_1_1) or (L_digitata_M_contig83245_1_1) or (L_digitata_M_contig121042_1_1 and L_digitata_M_contig94647_2_1 and L_digitata_M_contig89735_1_1) or (L_digitata_M_contig154154_1_1) or (L_digitata_M_contig44143_3_2).
- molybdopterin adenine dinucleotide + molybdate + H+ -> MoO2-molybdopterin cofactor + AMP + H2O in the cytosol. Cnx1 (ambiguous), encoded by (L_digitata_M_contig21551_1_1) or (L_digitata_M_contig121042_1_1 and L_digitata_M_contig89735_1_1) or (L_digitata_M_contig94647_2_1) or (L_digitata_M_contig54702_2_1 and L_digitata_M_contig148654_1_1) or (L_digitata_M_contig74638_1_1) or (L_digitata_M_contig96315_1_1) or (L_digitata_M_contig23360_1_2 and L_digitata_M_contig21551_1_1 and L_digitata_M_contig5862_4_1 and L_digitata_M_contig5862_1_1) or (L_digitata_M_contig54702_2_1 and L_digitata_M_contig148654_1_1 and L_digitata_M_contig96315_1_1) or (L_digitata_M_contig83245_1_1) or (L_digitata_M_contig121042_1_1 and L_digitata_M_contig94647_2_1 and L_digitata_M_contig89735_1_1) or (L_digitata_M_contig44143_3_2) or (L_digitata_M_contig119056_1_1).
Subsystem: molybdenum cofactor biosynthesis

- dioxygen + 2 a ferrocytochrome b5 + 2 H+ + a [glycerolipid]-α-linolenate -> a [glycerolipid]-stearidonate + 2 a ferricytochrome b5 + 2 H2O in the cytosol. α-linolenate Δ6-desaturase, encoded by (L_digitata_M_contig1069_1_1) or (L_digitata_M_contig147927_1_1) or (L_digitata_M_contig32590_1_2) or (L_digitata_M_contig41241_2_1) or (L_digitata_M_contig99217_1_1) or (L_digitata_M_contig1069_1_1 and L_digitata_M_contig58286_1_1 and L_digitata_M_contig87274_1_1) or (L_digitata_M_contig58286_1_1).
- dioxygen + 2 a ferrocytochrome b5 + 2 H+ + a [glycerolipid]-(8Z,11Z,14Z,17Z)-icosatetraenoate -> a [glycerolipid]-(5Z,8Z,11Z,14Z,17Z)-icosapentaenoate + 2 H2O + 2 a ferricytochrome b5 in the cytosol. eicosatetraenoate delta5 desaturase, encoded by (L_digitata_M_contig34667_1_1 and L_digitata_M_contig84487_1_1) or (L_digitata_M_contig50107_3_1).
Subsystem: icosapentaenoate biosynthesis I (lower eukaryotes)

- MoO3-molybdopterin cofactor + L-cysteine + a reduced two electron carrier -> Mo(O)2(S)-molybdopterin cofactor + L-alanine + H2O + an oxidized electron carrier in the cytosol. Mo-molybdopterin cofactor sulfurase, encoded by (L_digitata_M_contig34243_1_1) or (L_digitata_M_contig10129_3_2) or (L_digitata_M_contig10129_3_2 and L_digitata_M_contig34243_1_1 and L_digitata_M_contig25589_6_1 and L_digitata_M_contig94292_3_1 and L_digitata_M_contig87456_1_1) or (L_digitata_M_contig3086_1_1) or (L_digitata_M_contig16617_1_1 and L_digitata_M_contig16617_2_1) or (L_digitata_M_contig87456_1_1) or (L_digitata_M_contig6440_2_1) or (L_digitata_M_contig34243_1_1 and L_digitata_M_contig25589_6_1) or (L_digitata_M_contig3086_1_1 and L_digitata_M_contig126835_1_1) or (L_digitata_M_contig23644_1_1) or (L_digitata_M_contig57227_2_1 and L_digitata_M_contig16617_2_1 and L_digitata_M_contig6440_1_1 and L_digitata_M_contig6440_2_1 and L_digitata_M_contig16617_1_1 and L_digitata_M_contig23644_1_1) or (L_digitata_M_contig25589_6_1) or (L_digitata_M_contig6440_1_1 and L_digitata_M_contig6440_2_1) or (L_digitata_M_contig87456_1_1 and L_digitata_M_contig94292_3_1) or (L_digitata_M_contig16617_1_1) or (L_digitata_M_contig16617_2_1).
Subsystem: molybdenum cofactor sulfulylation (eukaryotes)

- L-dopa + dioxygen -> H+ + 4,5-seco-dopa in the cytosol. 3,4-Dihydroxy-L-phenylalanine:oxygen 4,5-oxidoreductase, encoded by L_digitata_M_contig939_4_1.
Subsystem: betalamic acid biosynthesis

- dopaquinone -> H+ + leucodopachrome in the cytosol. rxn11972, no gene assigned.
Subsystem: betacyanin biosynthesis

- H+ + L-dopa -> dopamine + CO2 in the cytosol. 3-Hydroxy-L-tyrosine carboxy-lyase, encoded by (L_digitata_M_contig436_1_1) or (L_digitata_M_contig57974_1_1) or (L_digitata_M_contig6746_2_1) or (L_digitata_M_contig8255_4_1 and L_digitata_M_contig19948_2_1 and L_digitata_M_contig19948_3_1 and L_digitata_M_contig11573_2_1 and L_digitata_M_contig8255_1_1 and L_digitata_M_contig50476_1_1 and L_digitata_M_contig11573_1_1 and L_digitata_M_contig436_1_1) or (L_digitata_M_contig6746_1_1) or (L_digitata_M_contig19948_2_1 and L_digitata_M_contig19948_3_1) or (L_digitata_M_contig18478_3_1) or (L_digitata_M_contig50476_1_1) or (L_digitata_M_contig11573_1_1) or (L_digitata_M_contig8255_4_1) or (L_digitata_M_contig6746_2_1 and L_digitata_M_contig57_11_6 and L_digitata_M_contig18478_1_1) or (L_digitata_M_contig8255_1_1) or (L_digitata_M_contig8255_1_1 and L_digitata_M_contig436_1_1) or (L_digitata_M_contig18478_1_1) or (L_digitata_M_contig11573_2_1 and L_digitata_M_contig8255_1_1 and L_digitata_M_contig11573_1_1 and L_digitata_M_contig436_1_1) or (L_digitata_M_contig71863_1_1 and L_digitata_M_contig57974_1_1 and L_digitata_M_contig103681_1_1) or (L_digitata_M_contig44409_1_1 and L_digitata_M_contig7966_1_1) or (L_digitata_M_contig11573_2_1) or (L_digitata_M_contig112728_1_1) or (L_digitata_M_contig71934_1_1) or (L_digitata_M_contig8255_4_1 and L_digitata_M_contig19948_2_1 and L_digitata_M_contig19948_3_1 and L_digitata_M_contig11573_2_1 and L_digitata_M_contig8255_1_1 and L_digitata_M_contig11573_1_1 and L_digitata_M_contig436_1_1).
- dopamine + betalamate -> H+ + miraxanthin V + H2O in the cytosol. R08835, no gene assigned.
Subsystem: betaxanthin biosynthesis (via dopamine)

- dioxygen + FADH2 + (4-hydroxyphenyl)acetate -> H+ + (3,4-dihydroxyphenyl)acetate + H2O + FAD in the cytosol. 4 HPA 3-hydroxylase, encoded by (L_digitata_M_contig135091_1_1 and L_digitata_M_contig71443_1_1) or (L_digitata_M_contig55657_3_1 and L_digitata_M_contig66941_1_1).
- H2O + 3,4-dihydroxyphenylacetaldehyde + NAD+ -> 2 H+ + (3,4-dihydroxyphenyl)acetate + NADH in the cytosol. 3,4-Dihydroxyphenylacetaldehyde:NAD+ oxidoreductase, encoded by (L_digitata_M_contig97917_1_1 and L_digitata_M_contig153078_1_1) or (L_digitata_M_contig4707_1_1 and L_digitata_M_contig7191_3_1 and L_digitata_M_contig140318_1_1 and L_digitata_M_contig62412_1_1 and L_digitata_M_contig73812_1_1 and L_digitata_M_contig71370_1_1 and L_digitata_M_contig141427_1_1 and L_digitata_M_contig126027_1_1 and L_digitata_M_contig4707_2_1).
Subsystem: aromatic biogenic amine degradation (bacteria)

- ethylphosphate + H2O -> phosphate + ethanol in the cytosol. RXN-8748, encoded by L_digitata_M_contig79006_1_1 and L_digitata_M_contig40484_1_1.
Subsystem: diethylphosphate degradation

- 2-aminoprop-2-enoate + H2O -> pyruvate + ammonium in the cytosol. 2-Aminoacrylate aminohydrolase, no gene assigned.
Subsystem: ethiin metabolism

- 2-aminoprop-2-enoate + H2O -> pyruvate + ammonium in the cytosol. 2-Aminoacrylate aminohydrolase, no gene assigned.
Subsystem: methiin metabolism

- 2-aminoprop-2-enoate + H2O -> pyruvate + ammonium in the cytosol. 2-Aminoacrylate aminohydrolase, no gene assigned.
Subsystem: alliin metabolism

- 2-aminoprop-2-enoate + H2O -> pyruvate + ammonium in the cytosol. 2-Aminoacrylate aminohydrolase, no gene assigned.
Subsystem: (Z)-phenylmethanethial S-oxide biosynthesis

- 2-aminoprop-2-enoate + H2O -> pyruvate + ammonium in the cytosol. 2-Aminoacrylate aminohydrolase, no gene assigned.
Subsystem: propanethial S-oxide biosynthesis

- γ-glutamyl-isopropylamide + dioxygen + NAD(P)H + H+ -> N-(γ-L-glutamyl)-L-alaninol + H2O + NAD(P)+ in the cytosol. RXN-8941, encoded by (L_digitata_M_contig3140_3_1) or (L_digitata_M_contig2488_2_1) or (L_digitata_M_contig4592_2_1) or (L_digitata_M_contig6609_1_1) or (L_digitata_M_contig16875_1_1 and L_digitata_M_contig24410_2_1) or (L_digitata_M_contig12546_1_1).
Subsystem: isopropylamine degradation

- (2E,6E)-farnesyl diphosphate + 5 3-methylbut-3-en-1-yl diphosphate -> all-trans-octaprenyl diphosphate + 5 diphosphate in the cytosol. Octaprenyl pyrophosphate synthase, encoded by (L_digitata_M_contig112936_1_1) or (L_digitata_M_contig145036_1_1) or (L_digitata_M_contig61028_2_1).
Subsystem: octaprenyl diphosphate biosynthesis

- (2E,6E)-farnesyl diphosphate + 8 3-methylbut-3-en-1-yl diphosphate -> di-trans,octa-cis-undecaprenyl diphosphate + 8 diphosphate in the cytosol. di-trans,poly-cis-Decaprenyl-diphosphate:isopentenyl-diphosphate, encoded by (L_digitata_M_contig137174_1_1 and L_digitata_M_contig2210_7_1) or (L_digitata_M_contig137174_1_1).
- di-trans,octa-cis-undecaprenyl diphosphate + H2O -> H+ + di-trans,octa-cis-undecaprenyl phosphate + phosphate in the cytosol. Undecaprenyl-diphosphate phosphohydrolase, encoded by (L_digitata_M_contig47695_1_1 and L_digitata_M_contig17876_2_1 and L_digitata_M_contig650_1_1 and L_digitata_M_contig34023_1_1 and L_digitata_M_contig30857_1_1 and L_digitata_M_contig2948_1_1 and L_digitata_M_contig33474_1_1 and L_digitata_M_contig11582_1_1 and L_digitata_M_contig1143_1_1 and L_digitata_M_contig592_1_1 and L_digitata_M_contig10671_1_1) or (L_digitata_M_contig130076_1_1) or (L_digitata_M_contig128590_1_1) or (L_digitata_M_contig106675_2_1).
Subsystem: di-trans,poly-cis-undecaprenyl phosphate biosynthesis

- S-adenosyl-L-methionine + orcinol -> H+ + 3-methoxy-5-hydroxytoluene + S-adenosyl-L-homocysteine in the cytosol. RXN-9017, encoded by (L_digitata_M_contig5451_3_2) or (L_digitata_M_contig2568_1_1).
Subsystem: 3,5-dimethoxytoluene biosynthesis

- (2E,6E)-farnesyl diphosphate + 7 3-methylbut-3-en-1-yl diphosphate -> all-trans-decaprenyl diphosphate + 7 diphosphate in the cytosol. decaprenyl synthase, encoded by (L_digitata_M_contig38213_1_1 and L_digitata_M_contig1691_5_1) or (L_digitata_M_contig35085_1_1 and L_digitata_M_contig28930_1_1 and L_digitata_M_contig42379_1_1) or (L_digitata_M_contig18442_1_1).
Subsystem: all-trans-decaprenyl diphosphate biosynthesis

- H+ + all-trans-heptaprenyl diphosphate + 1,4-dihydroxy-2-naphthoate -> demethylmenaquinol-7 + diphosphate + CO2 in the cytosol. RXN-9190, encoded by L_digitata_M_contig52817_3_1.
Subsystem: menaquinol-7 biosynthesis

- all-trans-nonaprenyl diphosphate + 1,4-dihydroxy-2-naphthoate + H+ -> CO2 + demethylmenaquinol-9 + diphosphate in the cytosol. RXN-9204, encoded by L_digitata_M_contig52817_3_1.
Subsystem: demethylmenaquinol-9 biosynthesis

- H+ + all-trans-hexaprenyl diphosphate + 1,4-dihydroxy-2-naphthoate -> demethylmenaquinol-6 + diphosphate + CO2 in the cytosol. RXN-9217, encoded by L_digitata_M_contig52817_3_1.
Subsystem: demethylmenaquinol-6 biosynthesis I

- all-trans-decaprenyl diphosphate + 1,4-dihydroxy-2-naphthoate + H+ -> demethylmenaquinol-10 + diphosphate + CO2 in the cytosol. RXN-9358, encoded by L_digitata_M_contig52817_3_1.
Subsystem: menaquinol-10 biosynthesis

- all-trans-undecaprenyl diphosphate + 1,4-dihydroxy-2-naphthoate + H+ -> demethylmenaquinol-11 + diphosphate + CO2 in the cytosol. RXN-9359, encoded by L_digitata_M_contig52817_3_1.
Subsystem: menaquinol-11 biosynthesis

- all-trans-dodecaprenyl diphosphate + 1,4-dihydroxy-2-naphthoate + H+ -> demethylmenaquinol-12 + diphosphate + CO2 in the cytosol. RXN-9360, encoded by L_digitata_M_contig52817_3_1.
Subsystem: menaquinol-12 biosynthesis

- all-trans-tridecaprenyl diphosphate + 1,4-dihydroxy-2-naphthoate + H+ -> diphosphate + CO2 + demethylmenaquinol-13 in the cytosol. RXN-9365, encoded by L_digitata_M_contig52817_3_1.
Subsystem: menaquinol-13 biosynthesis

- H2O + (4R,7R)-4-isopropenyl-7-methyloxepan-2-one -> H+ + (3R,6R)-6-hydroxy-3-isopropenylheptanoate in the cytosol. RXN-9394, encoded by L_digitata_M_contig3515_1_1.
- (3S,6R)-6-isopropenyl-3-methyloxepan-2-one + H2O -> (5R)-6-hydroxy-5-isopropenyl-2-methylhexanoate + H+ in the cytosol. RXN-9436, encoded by L_digitata_M_contig3515_1_1.
Subsystem: (4R)-carveol and (4R)-dihydrocarveol degradation

- NAD(P)H + H+ + dioxygen + (4R)-limonene -> a (4R)-1,2-epoxymenth-8-ene + NAD(P)+ + H2O in the cytosol. limonene 1,2-monooxygenase, encoded by (L_digitata_M_contig86800_2_1 and L_digitata_M_contig117945_1_1) or (L_digitata_M_contig137765_1_1) or (L_digitata_M_contig138248_2_1) or (L_digitata_M_contig139566_1_1).
Subsystem: limonene degradation I (D-limonene)

- (4S)-limonene + NAD(P)H + H+ + dioxygen -> a (4S)-1,2-epoxymenth-8-ene + NAD(P)+ + H2O in the cytosol. limonene 1,2-monooxygenase, encoded by (L_digitata_M_contig86800_2_1 and L_digitata_M_contig117945_1_1) or (L_digitata_M_contig137765_1_1) or (L_digitata_M_contig138248_2_1) or (L_digitata_M_contig139566_1_1).
Subsystem: limonene degradation II (L-limonene)

- (4S,7R)-4-isopropenyl-7-methyloxepan-2-one + H2O -> H+ + (3S,6R)-6-hydroxy-3-isopropenyl-heptanoate in the cytosol. RXN-9421, encoded by L_digitata_M_contig3515_1_1.
- (3S,6S)-6-isopropenyl-3-methyloxepan-2-one + H2O -> (5S)-6-hydroxy-5-isopropenyl-2-methylhexanoate + H+ in the cytosol. RXN-9432, encoded by L_digitata_M_contig3515_1_1.
Subsystem: (4S)-carveol and (4S)-dihydrocarveol degradation

- a palmitoyl-[acp] + H2O -> palmitate + a soluble [acyl-carrier protein] + H+ in the cytosol. fatty-acyl-ACP hydrolase, encoded by (L_digitata_M_contig27133_1_1 and L_digitata_M_contig6833_2_1 and L_digitata_M_contig116999_1_1) or (L_digitata_M_contig6833_2_1) or (L_digitata_M_contig79133_1_1) or (L_digitata_M_contig79133_1_1 and L_digitata_M_contig100799_1_1) or (L_digitata_M_contig16254_7_1) or (L_digitata_M_contig37786_2_1) or (L_digitata_M_contig37786_2_1 and L_digitata_M_contig16254_7_1 and L_digitata_M_contig79133_1_1 and L_digitata_M_contig100799_1_1) or (L_digitata_M_contig27133_1_1).
Subsystem: mycobacterial sulfolipid biosynthesis

- a palmitoleoyl-[acp] + H2O -> palmitoleate + a soluble [acyl-carrier protein] + H+ in the cytosol. RXN-9550, encoded by (L_digitata_M_contig27133_1_1 and L_digitata_M_contig6833_2_1 and L_digitata_M_contig116999_1_1) or (L_digitata_M_contig6833_2_1) or (L_digitata_M_contig79133_1_1) or (L_digitata_M_contig79133_1_1 and L_digitata_M_contig100799_1_1) or (L_digitata_M_contig16254_7_1) or (L_digitata_M_contig37786_2_1) or (L_digitata_M_contig37786_2_1 and L_digitata_M_contig16254_7_1 and L_digitata_M_contig79133_1_1 and L_digitata_M_contig100799_1_1) or (L_digitata_M_contig27133_1_1).
Subsystem: palmitoleate biosynthesis II (plants and bacteria)

- stearoyl-CoA + H2O -> H+ + stearate + CoA in the cytosol. palmitoyl-CoA hydrolase, encoded by (L_digitata_M_contig41146_1_1) or (L_digitata_M_contig8768_2_1) or (L_digitata_M_contig8768_3_1).
Subsystem: sporopollenin precursors biosynthesis

- a glycerolipid + oleoyl-CoA <-> a [glycerolipid]-oleate + CoA in the cytosol. RXN-9670, encoded by (L_digitata_M_contig27626_1_1 and L_digitata_M_contig78893_1_1) or (L_digitata_M_contig33882_2_1) or (L_digitata_M_contig5861_1_1) or (L_digitata_M_contig78893_1_1) or (L_digitata_M_contig6080_1_2) or (L_digitata_M_contig27626_1_1) or (L_digitata_M_contig28485_1_1 and L_digitata_M_contig10988_1_1) or (L_digitata_M_contig1478_1_1) or (L_digitata_M_contig69609_1_1) or (L_digitata_M_contig10988_1_1) or (L_digitata_M_contig41131_3_1).
Subsystem: dimorphecolate biosynthesis

- S-adenosyl-L-methionine + N,N-dimethylglycine -> S-adenosyl-L-homocysteine + H+ + glycine betaine in the cytosol. S-adenosyl-L-methionine:N,N-dimethylglycine N-methyltransferase, encoded by L_digitata_M_contig1534_8_1.
Subsystem: glycine betaine biosynthesis IV (from glycine)

- S-adenosyl-L-methionine + N,N-dimethylglycine -> S-adenosyl-L-homocysteine + H+ + glycine betaine in the cytosol. S-adenosyl-L-methionine:N,N-dimethylglycine N-methyltransferase, encoded by L_digitata_M_contig1534_8_1.
Subsystem: glycine betaine biosynthesis V (from glycine)

- dimethyl(3-oxopropyl)sulfanium + H2O + NAD+ -> dimethylsulfoniopropanoate + NADH + 2 H+ in the cytosol. RXN-9758, encoded by (L_digitata_M_contig77276_1_1 and L_digitata_M_contig2259_1_1) or (L_digitata_M_contig21192_3_1) or (L_digitata_M_contig74908_2_1) or (L_digitata_M_contig90547_1_1) or (L_digitata_M_contig77276_1_1 and L_digitata_M_contig2259_1_1 and L_digitata_M_contig76394_1_1) or (L_digitata_M_contig77276_1_1 and L_digitata_M_contig2259_1_1 and L_digitata_M_contig76394_1_1 and L_digitata_M_contig90547_1_1) or (L_digitata_M_contig124733_1_1) or (L_digitata_M_contig76394_1_1) or (L_digitata_M_contig2259_1_1) or (L_digitata_M_contig43815_3_1).
Subsystem: dimethylsulfoniopropanoate biosynthesis I (Wollastonia)

- dimethyl(3-oxopropyl)sulfanium + H2O + NAD+ -> dimethylsulfoniopropanoate + NADH + 2 H+ in the cytosol. RXN-9758, encoded by (L_digitata_M_contig77276_1_1 and L_digitata_M_contig2259_1_1) or (L_digitata_M_contig21192_3_1) or (L_digitata_M_contig74908_2_1) or (L_digitata_M_contig90547_1_1) or (L_digitata_M_contig77276_1_1 and L_digitata_M_contig2259_1_1 and L_digitata_M_contig76394_1_1) or (L_digitata_M_contig77276_1_1 and L_digitata_M_contig2259_1_1 and L_digitata_M_contig76394_1_1 and L_digitata_M_contig90547_1_1) or (L_digitata_M_contig124733_1_1) or (L_digitata_M_contig76394_1_1) or (L_digitata_M_contig2259_1_1) or (L_digitata_M_contig43815_3_1).
Subsystem: dimethylsulfoniopropanoate biosynthesis II (Spartina)

- a reduced glutaredoxin + arsenate + glutathione + 2 H+ -> arsenous acid + a [glutaredoxin]-glutathione disulfide + H2O in the cytosol. arsenate reductase (glutaredoxin), encoded by (L_digitata_M_contig4584_2_2) or (L_digitata_M_contig54027_4_1) or (L_digitata_M_contig56876_2_1) or (L_digitata_M_contig92440_1_1).
Subsystem: arsenate detoxification III

- 2 indoxyl + dioxygen -> indigo + 2 H2O in the cytosol. RXN-9820, no gene assigned.
Subsystem: indigo biosynthesis

- 3-chlorobenzaldehyde + H2O + NAD+ -> 3-chlorobenzoate + NADH + 2 H+ in the cytosol. Chlorobenzaldehyde dehydrogenase (NAD+), encoded by L_digitata_M_contig83377_1_1 and L_digitata_M_contig93797_1_1 and L_digitata_M_contig101008_1_1.
Subsystem: 3-chlorotoluene degradation II

- D-mannopyranose 6-phosphate + phosphoenolpyruvate + H2O -> 3-deoxy-D-glycero-D-galacto-nononate 9-phosphate + phosphate in the cytosol. RXN-9991, encoded by L_digitata_M_contig113668_1_1 and L_digitata_M_contig125110_1_1 and L_digitata_M_contig62649_1_1.
- 3-deoxy-D-glycero-D-galacto-non-2-ulopyranosonate + CTP -> CMP-3-deoxy-D-glycero-D-galacto-non-2-ulopyranosonate + diphosphate in the cytosol. RXN-9993, encoded by L_digitata_M_contig97418_1_1 and L_digitata_M_contig64112_2_1 and L_digitata_M_contig103832_1_1.
Subsystem: CMP-2-keto-3-deoxy-D-glycero-D-galacto-nononate biosynthesis

- UDP-N-acetyl-α-D-glucosamine -> H2O + UDP-2-acetamido-2,6-dideoxy-β-L-arabino-hex-4-ulose in the cytosol. FlaA1, encoded by (L_digitata_M_contig132422_2_1 and L_digitata_M_contig90460_1_1 and L_digitata_M_contig145394_1_1 and L_digitata_M_contig114077_1_1 and L_digitata_M_contig71501_2_1 and L_digitata_M_contig116391_1_1 and L_digitata_M_contig130223_1_1 and L_digitata_M_contig66221_1_1) or (L_digitata_M_contig116391_1_1).
Subsystem: CMP-diacetamido-8-epilegionaminic acid biosynthesis

- UDP-N-acetyl-α-D-glucosamine -> H2O + UDP-2-acetamido-2,6-dideoxy-β-L-arabino-hex-4-ulose in the cytosol. FlaA1, encoded by (L_digitata_M_contig132422_2_1 and L_digitata_M_contig90460_1_1 and L_digitata_M_contig145394_1_1 and L_digitata_M_contig114077_1_1 and L_digitata_M_contig71501_2_1 and L_digitata_M_contig116391_1_1 and L_digitata_M_contig130223_1_1 and L_digitata_M_contig66221_1_1) or (L_digitata_M_contig116391_1_1).
Subsystem: UDP-N-acetyl-beta-L-quinovosamine biosynthesis

- UDP-N-acetyl-α-D-glucosamine -> H2O + UDP-2-acetamido-2,6-dideoxy-β-L-arabino-hex-4-ulose in the cytosol. FlaA1, encoded by (L_digitata_M_contig132422_2_1 and L_digitata_M_contig90460_1_1 and L_digitata_M_contig145394_1_1 and L_digitata_M_contig114077_1_1 and L_digitata_M_contig71501_2_1 and L_digitata_M_contig116391_1_1 and L_digitata_M_contig130223_1_1 and L_digitata_M_contig66221_1_1) or (L_digitata_M_contig116391_1_1).
Subsystem: UDP-N-acetyl-beta-L-fucosamine biosynthesis

- UDP-N-acetyl-α-D-glucosamine -> H2O + UDP-2-acetamido-2,6-dideoxy-β-L-arabino-hex-4-ulose in the cytosol. FlaA1, encoded by (L_digitata_M_contig132422_2_1 and L_digitata_M_contig90460_1_1 and L_digitata_M_contig145394_1_1 and L_digitata_M_contig114077_1_1 and L_digitata_M_contig71501_2_1 and L_digitata_M_contig116391_1_1 and L_digitata_M_contig130223_1_1 and L_digitata_M_contig66221_1_1) or (L_digitata_M_contig116391_1_1).
Subsystem: superpathway of UDP-N-acetylglucosamine-derived O-antigen building blocks biosynthesis

- formyl-CoA + oxalate <-> formate + oxalyl-CoA in the cytosol. formyl-CoA:oxalate CoA-transferase, encoded by (L_digitata_M_contig129340_1_1) or (L_digitata_M_contig47541_1_1) or (L_digitata_M_contig94151_1_1) or (L_digitata_M_contig83736_1_1) or (L_digitata_M_contig90044_1_1 and L_digitata_M_contig116481_1_1).
Subsystem: oxalate degradation II

- UDP-4-amino-4-deoxy-β-L-arabinopyranose + 2-oxoglutarate <-> UDP-β-L-threo-pentapyranos-4-ulose + L-glutamate in the cytosol. rxn07474, encoded by L_digitata_M_contig36009_1_1.
- UDP-4-deoxy-4-formamido-β-L-arabinopyranose + di-trans,octa-cis-undecaprenyl phosphate -> 4-deoxy-4-formamido-α-L-arabinopyranosyl ditrans,octacis-undecaprenyl phosphate + UDP in the cytosol. rxn07476, encoded by L_digitata_M_contig130252_1_1.
Subsystem: polymyxin resistance

- (1S,2R)-1-C-(indol-3-yl)glycerol 3-phosphate <-> indole + D-glyceraldehyde 3-phosphate in the cytosol. (1S,2R)-1-C-(indol-3-yl)glycerol 3-phosphate, encoded by (L_digitata_M_contig142988_1_1 and L_digitata_M_contig115147_1_1 and L_digitata_M_contig120863_1_1 and L_digitata_M_contig114378_2_1 and L_digitata_M_contig113485_1_1 and L_digitata_M_contig123946_2_1 and L_digitata_M_contig939_11_1) or (L_digitata_M_contig121319_1_1) or (L_digitata_M_contig939_11_1) or (L_digitata_M_contig51961_1_1) or (L_digitata_M_contig83098_1_1 and L_digitata_M_contig52494_1_1 and L_digitata_M_contig96238_1_1) or (L_digitata_M_contig52494_1_1 and L_digitata_M_contig37725_1_2 and L_digitata_M_contig114378_1_1 and L_digitata_M_contig83098_1_1 and L_digitata_M_contig123946_1_1 and L_digitata_M_contig147859_1_1 and L_digitata_M_contig96238_1_1 and L_digitata_M_contig39376_1_1 and L_digitata_M_contig51961_1_1 and L_digitata_M_contig121319_1_1) or (L_digitata_M_contig110586_1_1 and L_digitata_M_contig126045_1_1 and L_digitata_M_contig144324_1_1 and L_digitata_M_contig111564_1_1 and L_digitata_M_contig111083_1_1) or (L_digitata_M_contig37725_1_2 and L_digitata_M_contig114378_1_1 and L_digitata_M_contig123946_1_1 and L_digitata_M_contig147859_1_1 and L_digitata_M_contig39376_1_1 and L_digitata_M_contig51961_1_1) or (L_digitata_M_contig110586_1_1 and L_digitata_M_contig52494_1_1 and L_digitata_M_contig144324_1_1 and L_digitata_M_contig126045_1_1 and L_digitata_M_contig37725_1_2 and L_digitata_M_contig114378_1_1 and L_digitata_M_contig83098_1_1 and L_digitata_M_contig123946_1_1 and L_digitata_M_contig111564_1_1 and L_digitata_M_contig147859_1_1 and L_digitata_M_contig96238_1_1 and L_digitata_M_contig39376_1_1 and L_digitata_M_contig51961_1_1 and L_digitata_M_contig111083_1_1 and L_digitata_M_contig121319_1_1) or (L_digitata_M_contig39376_1_1 and L_digitata_M_contig37725_1_2).
Subsystem: DIBOA-glucoside biosynthesis

- MoO2-molybdopterin cofactor + GTP + H+ -> guanylyl molybdenum cofactor + diphosphate in the cytosol. GTP:molybdenum cofactor guanylyltransferase, encoded by L_digitata_M_contig124185_1_1.
Subsystem: guanylyl molybdenum cofactor biosynthesis